Pathway: Nitrogen metabolism - Methylobacterium currus
KEGG pathway mee00910
Organism: Methylobacterium currus (Prokaryotes > Bacteria > Alphaproteobacteria > Methylobacterium)
Genes are placed on KEGG's reference pathway by orthology. The organism may not use every step.
Class: Metabolism > Energy metabolism

Assimilatory nitrate reduction, nitrate => ammonia (module M00531, complete in this genome)
1. Nitrate <=> Nitrite. Nitrite + Acceptor + H2O <=> Nitrate + Reduced acceptor (R00798, EC 1.7.99.-). Catalysed by assimilatory nitrate reductase catalytic subunit: DA075_25685; nitrate reductase gamma subunit: narI (DA075_29560).
2. Nitrite => Ammonia. Ammonia + 2 H2O + 6 Oxidized ferredoxin <=> Nitrite + 6 Reduced ferredoxin + 6 H+ (R00790, EC 1.7.7.1). Catalysed by ferredoxin-nitrite reductase: nirA (DA075_25670). Alternatively: Ammonia + 3 NAD+ + 2 H2O <=> Nitrite + 3 NADH + 3 H+ (R00787, EC 1.7.1.4). Catalysed by nitrite reductase [NAD(P)H] large subunit: DA075_25665. Alternatively: Ammonia + 3 NADP+ + 2 H2O <=> Nitrite + 3 NADPH + 3 H+ (R00789, EC 1.7.1.4). Catalysed by nitrite reductase [NAD(P)H] large subunit: DA075_25665.

Further reactions
Nitrate => Nitrite. Nitrate + Hydroquinone <=> Nitrite + Quinone + H2O (R09497, EC 1.7.5.1). Catalysed by nitrate reductase gamma subunit: narI.
Ammonia => L-Glutamine. ATP + L-Glutamate + Ammonia <=> ADP + Orthophosphate + L-Glutamine (R00253, EC 6.3.1.2). Catalysed by glutamine synthetase: glnA (DA075_02165), DA075_15575, DA075_32975.
L-Glutamate <=> Ammonia. L-Glutamate + NADP+ + H2O <=> 2-Oxoglutarate + Ammonia + NADPH + H+ (R00248, EC 1.4.1.13). Catalysed by glutamate synthase (NADPH) large chain: DA075_03155; glutamate synthase (NADPH) small chain: gltD (DA075_03165).
L-Glutamine => L-Glutamate. 2 L-Glutamate + NADP+ <=> L-Glutamine + 2-Oxoglutarate + NADPH + H+ (R00114, EC 1.4.1.13). Catalysed by glutamate synthase (NADPH) large chain: DA075_03155; glutamate synthase (NADPH) small chain: gltD.
CO2 => HCO3-. HCO3- + H+ <=> CO2 + H2O (R10092, EC 4.2.1.1). Catalysed by carbonic anhydrase: DA075_00925, DA075_12735, DA075_27230; carbonic anhydrase: DA075_26365.
HCO3- + Cyanate => Carbamate. Cyanate + H+ + HCO3- <=> CO2 + Carbamate (R03546, EC 4.2.1.104). Catalysed by cyanate lyase: cynS (DA075_25480).
2-Nitropropane => Nitrite. Ethylnitronate + Oxygen + Reduced FMN <=> Acetaldehyde + Nitrite + FMN + H2O (R00025, EC 1.13.12.16). Catalysed by nitronate monooxygenase: DA075_06895, DA075_20560.

Other genes on the map
DA075_19595: NarK/NasA family nitrate transporter [K02575]
DA075_25650: nitrate ABC transporter substrate-binding protein [K15576]
ntrB (DA075_25655): nitrate ABC transporter, permease protein [K15577]
DA075_25660: ABC transporter ATP-binding protein [K15578; EC 7.3.2.4]

Modules complete in this genome
Assimilatory nitrate reduction, nitrate => ammonia (M00531)
